Pathway: Pinene, camphor and geraniol degradation - Sphingobacterium psychroaquaticum
KEGG pathway spsc00907
Organism: Sphingobacterium psychroaquaticum (Prokaryotes > Bacteria > Bacteroidota > Sphingobacterium)
Projected from a reference pathway through KEGG orthologs, so not all of it need apply to this organism.
Class: Metabolism > Metabolism of terpenoids and polyketides

[Reactions]
3-Hydroxy-3-(4-methylpent-3-en-1-yl)glutaryl-CoA => 7-Methyl-3-oxo-6-octenoyl-CoA. 3-Hydroxy-3-(4-methylpent-3-en-1-yl)glutaryl-CoA <=> 7-Methyl-3-oxo-6-octenoyl-CoA + Acetate (R08090, EC 4.1.3.4). Catalysed by hydroxymethylglutaryl-CoA lyase: E2P86_18075.
7-Methyl-3-oxo-6-octenoyl-CoA => 5-Methylhex-4-enoyl-CoA. 7-Methyl-3-oxo-6-octenoyl-CoA + CoA <=> 5-Methylhex-4-enoyl-CoA + Acetyl-CoA (R08091, EC 2.3.1.16). Catalysed by acetyl-CoA acyltransferase: E2P86_00485.
(2E)-5-Methylhexa-2,4-dienoyl-CoA => 3-Hydroxy-5-methylhex-4-enoyl-CoA. (2E)-5-Methylhexa-2,4-dienoyl-CoA + H2O <=> 3-Hydroxy-5-methylhex-4-enoyl-CoA (R08093, EC 4.2.1.17). Catalysed by 3-hydroxyacyl-CoA dehydrogenase / enoyl-CoA hydratase / 3-hydroxybutyryl-CoA epimerase: E2P86_05385, E2P86_04785.
3-Hydroxy-5-methylhex-4-enoyl-CoA => 5-Methyl-3-oxo-4-hexenoyl-CoA. 3-Hydroxy-5-methylhex-4-enoyl-CoA + NAD+ <=> 5-Methyl-3-oxo-4-hexenoyl-CoA + NADH + H+ (R08094, EC 1.1.1.35). Catalysed by 3-hydroxyacyl-CoA dehydrogenase: E2P86_06330; 3-hydroxyacyl-CoA dehydrogenase / enoyl-CoA hydratase / 3-hydroxybutyryl-CoA epimerase: E2P86_05385, E2P86_04785.
5-Methyl-3-oxo-4-hexenoyl-CoA => 3-Methylcrotonyl-CoA. 5-Methyl-3-oxo-4-hexenoyl-CoA + CoA <=> 3-Methylcrotonyl-CoA + Acetyl-CoA (R08095, EC 2.3.1.16). Catalysed by acetyl-CoA acyltransferase: E2P86_00485.
cis-2-Methyl-5-isopropylhexa-2,5-dienoyl-CoA => 3-Hydroxy-2,6-dimethyl-5-methylene-heptanoyl-CoA. cis-2-Methyl-5-isopropylhexa-2,5-dienoyl-CoA + H2O <=> 3-Hydroxy-2,6-dimethyl-5-methylene-heptanoyl-CoA (R06411, EC 4.2.1.17). Catalysed by 3-hydroxyacyl-CoA dehydrogenase / enoyl-CoA hydratase / 3-hydroxybutyryl-CoA epimerase: E2P86_05385, E2P86_04785.
trans-2-Methyl-5-isopropylhexa-2,5-dienoyl-CoA => 3-Hydroxy-2,6-dimethyl-5-methylene-heptanoyl-CoA. trans-2-Methyl-5-isopropylhexa-2,5-dienoyl-CoA + H2O <=> 3-Hydroxy-2,6-dimethyl-5-methylene-heptanoyl-CoA (R06412, EC 4.2.1.17). Catalysed by 3-hydroxyacyl-CoA dehydrogenase / enoyl-CoA hydratase / 3-hydroxybutyryl-CoA epimerase: E2P86_05385, E2P86_04785.
